Organism: Phyllostachys edulis
Source: MapMan bin assignment (PLAZA 5.0)

Genes assigned to this bin (7):
PH02Gene09767, PH02Gene15505, PH02Gene16917, PH02Gene37528, PH02Gene40567, PH02Gene49150, PH02Gene50879

MapMan bin: Protein modification > phosphorylation > protein aspartate phosphatase superfamily > FCP phosphatase families > subcluster H/CPL1-2 phosphatase
Identifier: 18.4.26.1.5
Parent bin: Protein modification > phosphorylation > protein aspartate phosphatase superfamily > FCP phosphatase families
